Eucgr.G02067 targets (part 3 of 7)
Eucalyptus grandis, PlantRegMap

Method: promoter scan with the factor's binding motif, no further support

Genes with the motif in their promoter, continued:
Eucgr.D00924, Eucgr.D00925, Eucgr.D00927, Eucgr.D00928, Eucgr.D00934, Eucgr.D00935, Eucgr.D00944, Eucgr.D00953, Eucgr.D00956, Eucgr.D00958, Eucgr.D00961, Eucgr.D00963, Eucgr.D00965, Eucgr.D00969, Eucgr.D00972, Eucgr.D00973, Eucgr.D00978, Eucgr.D00979, Eucgr.D00980, Eucgr.D00991, Eucgr.D00992, Eucgr.D01008, Eucgr.D01010, Eucgr.D01013, Eucgr.D01017,
Eucgr.D01019, Eucgr.D01020, Eucgr.D01027, Eucgr.D01031, Eucgr.D01033, Eucgr.D01036, Eucgr.D01039, Eucgr.D01040, Eucgr.D01042, Eucgr.D01045, Eucgr.D01049, Eucgr.D01052, Eucgr.D01053, Eucgr.D01054, Eucgr.D01064, Eucgr.D01065, Eucgr.D01066, Eucgr.D01069, Eucgr.D01072, Eucgr.D01074, Eucgr.D01075, Eucgr.D01076, Eucgr.D01084, Eucgr.D01086, Eucgr.D01092,
Eucgr.D01093, Eucgr.D01096, Eucgr.D01097, Eucgr.D01099, Eucgr.D01111, Eucgr.D01115, Eucgr.D01123, Eucgr.D01125, Eucgr.D01126, Eucgr.D01127, Eucgr.D01129, Eucgr.D01134, Eucgr.D01135, Eucgr.D01138, Eucgr.D01139, Eucgr.D01140, Eucgr.D01150, Eucgr.D01151, Eucgr.D01152, Eucgr.D01155, Eucgr.D01162, Eucgr.D01166, Eucgr.D01169, Eucgr.D01170, Eucgr.D01171,
Eucgr.D01172, Eucgr.D01175, Eucgr.D01176, Eucgr.D01179, Eucgr.D01181, Eucgr.D01193, Eucgr.D01195, Eucgr.D01199, Eucgr.D01200, Eucgr.D01204, Eucgr.D01218, Eucgr.D01219, Eucgr.D01221, Eucgr.D01222, Eucgr.D01223, Eucgr.D01225, Eucgr.D01226, Eucgr.D01227, Eucgr.D01229, Eucgr.D01232, Eucgr.D01234, Eucgr.D01235, Eucgr.D01239, Eucgr.D01240, Eucgr.D01245,
Eucgr.D01248, Eucgr.D01249, Eucgr.D01252, Eucgr.D01257, Eucgr.D01263, Eucgr.D01269, Eucgr.D01277, Eucgr.D01286, Eucgr.D01287, Eucgr.D01295, Eucgr.D01301, Eucgr.D01304, Eucgr.D01305, Eucgr.D01308, Eucgr.D01310, Eucgr.D01313, Eucgr.D01317, Eucgr.D01322, Eucgr.D01327, Eucgr.D01328, Eucgr.D01334, Eucgr.D01335, Eucgr.D01336, Eucgr.D01338, Eucgr.D01340,
Eucgr.D01341, Eucgr.D01344, Eucgr.D01348, Eucgr.D01351, Eucgr.D01353, Eucgr.D01354, Eucgr.D01355, Eucgr.D01358, Eucgr.D01359, Eucgr.D01360, Eucgr.D01362, Eucgr.D01364, Eucgr.D01368, Eucgr.D01371, Eucgr.D01372, Eucgr.D01374, Eucgr.D01375, Eucgr.D01376, Eucgr.D01379, Eucgr.D01383, Eucgr.D01384, Eucgr.D01385, Eucgr.D01386, Eucgr.D01389, Eucgr.D01390,
Eucgr.D01391, Eucgr.D01392, Eucgr.D01393, Eucgr.D01394, Eucgr.D01395, Eucgr.D01396, Eucgr.D01398, Eucgr.D01401, Eucgr.D01403, Eucgr.D01405, Eucgr.D01408, Eucgr.D01409, Eucgr.D01410, Eucgr.D01413, Eucgr.D01414, Eucgr.D01415, Eucgr.D01416, Eucgr.D01429, Eucgr.D01430, Eucgr.D01431, Eucgr.D01432, Eucgr.D01435, Eucgr.D01440, Eucgr.D01441, Eucgr.D01442,
Eucgr.D01451, Eucgr.D01452, Eucgr.D01455, Eucgr.D01460, Eucgr.D01461, Eucgr.D01467, Eucgr.D01468, Eucgr.D01480, Eucgr.D01482, Eucgr.D01484, Eucgr.D01485, Eucgr.D01489, Eucgr.D01493, Eucgr.D01498, Eucgr.D01500, Eucgr.D01506, Eucgr.D01507, Eucgr.D01510, Eucgr.D01511, Eucgr.D01515, Eucgr.D01517, Eucgr.D01520, Eucgr.D01521, Eucgr.D01526, Eucgr.D01530,
Eucgr.D01532, Eucgr.D01533, Eucgr.D01534, Eucgr.D01537, Eucgr.D01544, Eucgr.D01546, Eucgr.D01555, Eucgr.D01565, Eucgr.D01567, Eucgr.D01569, Eucgr.D01570, Eucgr.D01574, Eucgr.D01575, Eucgr.D01580, Eucgr.D01586, Eucgr.D01587, Eucgr.D01589, Eucgr.D01598, Eucgr.D01599, Eucgr.D01602, Eucgr.D01604, Eucgr.D01607, Eucgr.D01608, Eucgr.D01615, Eucgr.D01621,
Eucgr.D01627, Eucgr.D01630, Eucgr.D01640, Eucgr.D01642, Eucgr.D01649, Eucgr.D01653, Eucgr.D01657, Eucgr.D01659, Eucgr.D01666, Eucgr.D01670, Eucgr.D01672, Eucgr.D01673, Eucgr.D01674, Eucgr.D01678, Eucgr.D01679, Eucgr.D01680, Eucgr.D01681, Eucgr.D01682, Eucgr.D01683, Eucgr.D01685, Eucgr.D01687, Eucgr.D01688, Eucgr.D01692, Eucgr.D01698, Eucgr.D01699,
Eucgr.D01701, Eucgr.D01702, Eucgr.D01704, Eucgr.D01705, Eucgr.D01709, Eucgr.D01712, Eucgr.D01713, Eucgr.D01714, Eucgr.D01723, Eucgr.D01730, Eucgr.D01733, Eucgr.D01734, Eucgr.D01738, Eucgr.D01742, Eucgr.D01744, Eucgr.D01749, Eucgr.D01750, Eucgr.D01751, Eucgr.D01752, Eucgr.D01753, Eucgr.D01755, Eucgr.D01757, Eucgr.D01759, Eucgr.D01760, Eucgr.D01761,
Eucgr.D01762, Eucgr.D01764, Eucgr.D01766, Eucgr.D01771, Eucgr.D01772, Eucgr.D01775, Eucgr.D01776, Eucgr.D01777, Eucgr.D01779, Eucgr.D01783, Eucgr.D01786, Eucgr.D01788, Eucgr.D01790, Eucgr.D01792, Eucgr.D01793, Eucgr.D01795, Eucgr.D01796, Eucgr.D01797, Eucgr.D01798, Eucgr.D01802, Eucgr.D01807, Eucgr.D01808, Eucgr.D01818, Eucgr.D01819, Eucgr.D01820,
Eucgr.D01823, Eucgr.D01824, Eucgr.D01826, Eucgr.D01827, Eucgr.D01828, Eucgr.D01829, Eucgr.D01830, Eucgr.D01835, Eucgr.D01836, Eucgr.D01838, Eucgr.D01839, Eucgr.D01840, Eucgr.D01841, Eucgr.D01844, Eucgr.D01848, Eucgr.D01853, Eucgr.D01855, Eucgr.D01857, Eucgr.D01859, Eucgr.D01861, Eucgr.D01863, Eucgr.D01865, Eucgr.D01866, Eucgr.D01868, Eucgr.D01870,
Eucgr.D01872, Eucgr.D01881, Eucgr.D01887, Eucgr.D01890, Eucgr.D01891, Eucgr.D01892, Eucgr.D01894, Eucgr.D01897, Eucgr.D01898, Eucgr.D01900, Eucgr.D01901, Eucgr.D01905, Eucgr.D01908, Eucgr.D01910, Eucgr.D01911, Eucgr.D01914, Eucgr.D01916, Eucgr.D01917, Eucgr.D01918, Eucgr.D01919, Eucgr.D01920, Eucgr.D01921, Eucgr.D01922, Eucgr.D01923, Eucgr.D01924,
Eucgr.D01926, Eucgr.D01927, Eucgr.D01928, Eucgr.D01930, Eucgr.D01931, Eucgr.D01934, Eucgr.D01935, Eucgr.D01936, Eucgr.D01938, Eucgr.D01939, Eucgr.D01940, Eucgr.D01942, Eucgr.D01943, Eucgr.D01944, Eucgr.D01945, Eucgr.D01948, Eucgr.D01949, Eucgr.D01955, Eucgr.D01958, Eucgr.D01959, Eucgr.D01960, Eucgr.D01962, Eucgr.D01966, Eucgr.D01967, Eucgr.D01968,
Eucgr.D01973, Eucgr.D01977, Eucgr.D01978, Eucgr.D01979, Eucgr.D01984, Eucgr.D01985, Eucgr.D01987, Eucgr.D01988, Eucgr.D01990, Eucgr.D01993, Eucgr.D01994, Eucgr.D01996, Eucgr.D02001, Eucgr.D02009, Eucgr.D02010, Eucgr.D02011, Eucgr.D02013, Eucgr.D02014, Eucgr.D02018, Eucgr.D02022, Eucgr.D02023, Eucgr.D02028, Eucgr.D02032, Eucgr.D02034, Eucgr.D02035,
Eucgr.D02039, Eucgr.D02041, Eucgr.D02042, Eucgr.D02043, Eucgr.D02064, Eucgr.D02067, Eucgr.D02068, Eucgr.D02070, Eucgr.D02073, Eucgr.D02074, Eucgr.D02076, Eucgr.D02079, Eucgr.D02081, Eucgr.D02083, Eucgr.D02084, Eucgr.D02085, Eucgr.D02086, Eucgr.D02088, Eucgr.D02089, Eucgr.D02096, Eucgr.D02098, Eucgr.D02099, Eucgr.D02100, Eucgr.D02102, Eucgr.D02103,
Eucgr.D02104, Eucgr.D02105, Eucgr.D02107, Eucgr.D02109, Eucgr.D02112, Eucgr.D02117, Eucgr.D02118, Eucgr.D02119, Eucgr.D02122, Eucgr.D02125, Eucgr.D02126, Eucgr.D02127, Eucgr.D02128, Eucgr.D02129, Eucgr.D02136, Eucgr.D02139, Eucgr.D02140, Eucgr.D02145, Eucgr.D02146, Eucgr.D02149, Eucgr.D02150, Eucgr.D02155, Eucgr.D02156, Eucgr.D02160, Eucgr.D02162,
Eucgr.D02164, Eucgr.D02166, Eucgr.D02168, Eucgr.D02170, Eucgr.D02171, Eucgr.D02172, Eucgr.D02173, Eucgr.D02181, Eucgr.D02184, Eucgr.D02186, Eucgr.D02187, Eucgr.D02188, Eucgr.D02190, Eucgr.D02191, Eucgr.D02192, Eucgr.D02199, Eucgr.D02200, Eucgr.D02201, Eucgr.D02203, Eucgr.D02206, Eucgr.D02207, Eucgr.D02209, Eucgr.D02210, Eucgr.D02213, Eucgr.D02218,
Eucgr.D02219, Eucgr.D02223, Eucgr.D02224, Eucgr.D02225, Eucgr.D02227, Eucgr.D02229, Eucgr.D02231, Eucgr.D02239, Eucgr.D02240, Eucgr.D02242, Eucgr.D02244, Eucgr.D02245, Eucgr.D02246, Eucgr.D02248, Eucgr.D02249, Eucgr.D02250, Eucgr.D02253, Eucgr.D02254, Eucgr.D02257, Eucgr.D02260, Eucgr.D02266, Eucgr.D02268, Eucgr.D02270, Eucgr.D02271, Eucgr.D02275,
Eucgr.D02276, Eucgr.D02280, Eucgr.D02281, Eucgr.D02282, Eucgr.D02283, Eucgr.D02286, Eucgr.D02290, Eucgr.D02293, Eucgr.D02296, Eucgr.D02298, Eucgr.D02299, Eucgr.D02300, Eucgr.D02301, Eucgr.D02303, Eucgr.D02305, Eucgr.D02307, Eucgr.D02311, Eucgr.D02314, Eucgr.D02315, Eucgr.D02317, Eucgr.D02318, Eucgr.D02321, Eucgr.D02322, Eucgr.D02323, Eucgr.D02324,
Eucgr.D02325, Eucgr.D02326, Eucgr.D02327, Eucgr.D02333, Eucgr.D02334, Eucgr.D02335, Eucgr.D02337, Eucgr.D02339, Eucgr.D02344, Eucgr.D02349, Eucgr.D02354, Eucgr.D02356, Eucgr.D02359, Eucgr.D02362, Eucgr.D02366, Eucgr.D02368, Eucgr.D02371, Eucgr.D02372, Eucgr.D02374, Eucgr.D02376, Eucgr.D02378, Eucgr.D02379, Eucgr.D02384, Eucgr.D02388, Eucgr.D02389,
Eucgr.D02390, Eucgr.D02391, Eucgr.D02395, Eucgr.D02397, Eucgr.D02400, Eucgr.D02411, Eucgr.D02418, Eucgr.D02420, Eucgr.D02423, Eucgr.D02425, Eucgr.D02426, Eucgr.D02430, Eucgr.D02432, Eucgr.D02433, Eucgr.D02435, Eucgr.D02441, Eucgr.D02444, Eucgr.D02445, Eucgr.D02446, Eucgr.D02447, Eucgr.D02450, Eucgr.D02451, Eucgr.D02452, Eucgr.D02454, Eucgr.D02456,
Eucgr.D02458, Eucgr.D02463, Eucgr.D02464, Eucgr.D02465, Eucgr.D02466, Eucgr.D02468, Eucgr.D02473, Eucgr.D02474, Eucgr.D02476, Eucgr.D02477, Eucgr.D02481, Eucgr.D02485, Eucgr.D02487, Eucgr.D02488, Eucgr.D02489, Eucgr.D02490, Eucgr.D02493, Eucgr.D02494, Eucgr.D02495, Eucgr.D02497, Eucgr.D02498, Eucgr.D02499, Eucgr.D02503, Eucgr.D02505, Eucgr.D02508,
Eucgr.D02511, Eucgr.D02512, Eucgr.D02514, Eucgr.D02521, Eucgr.D02522, Eucgr.D02523, Eucgr.D02530, Eucgr.D02537, Eucgr.D02538, Eucgr.D02541, Eucgr.D02544, Eucgr.D02546, Eucgr.D02547, Eucgr.D02548, Eucgr.D02549, Eucgr.D02550, Eucgr.D02559, Eucgr.D02566, Eucgr.D02568, Eucgr.D02574, Eucgr.D02575, Eucgr.D02576, Eucgr.D02581, Eucgr.D02582, Eucgr.D02583,
Eucgr.D02584, Eucgr.D02585, Eucgr.D02589, Eucgr.D02593, Eucgr.D02594, Eucgr.D02596, Eucgr.D02597, Eucgr.D02600, Eucgr.D02601, Eucgr.D02603, Eucgr.D02604, Eucgr.D02608, Eucgr.D02611, Eucgr.D02615, Eucgr.D02617, Eucgr.D02618, Eucgr.D02621, Eucgr.D02622, Eucgr.D02623, Eucgr.D02624, Eucgr.D02625, Eucgr.D02626, Eucgr.D02632, Eucgr.D02636, Eucgr.D02637,
Eucgr.D02639, Eucgr.D02640, Eucgr.D02642, Eucgr.D02643, Eucgr.D02644, Eucgr.D02646, Eucgr.D02650, Eucgr.D02653, Eucgr.D02658, Eucgr.D02660, Eucgr.D02667, Eucgr.E00003, Eucgr.E00006, Eucgr.E00008, Eucgr.E00013, Eucgr.E00019, Eucgr.E00020, Eucgr.E00022, Eucgr.E00025, Eucgr.E00026, Eucgr.E00029, Eucgr.E00032, Eucgr.E00037, Eucgr.E00044, Eucgr.E00045,
Eucgr.E00047, Eucgr.E00052, Eucgr.E00053, Eucgr.E00065, Eucgr.E00069, Eucgr.E00070, Eucgr.E00071, Eucgr.E00072, Eucgr.E00073, Eucgr.E00074, Eucgr.E00075, Eucgr.E00077, Eucgr.E00078, Eucgr.E00080, Eucgr.E00081, Eucgr.E00082, Eucgr.E00084, Eucgr.E00094, Eucgr.E00095, Eucgr.E00096, Eucgr.E00098, Eucgr.E00099, Eucgr.E00101, Eucgr.E00103, Eucgr.E00106,
Eucgr.E00107, Eucgr.E00108, Eucgr.E00112, Eucgr.E00113, Eucgr.E00114, Eucgr.E00116, Eucgr.E00118, Eucgr.E00121, Eucgr.E00122, Eucgr.E00124, Eucgr.E00127, Eucgr.E00133, Eucgr.E00135, Eucgr.E00138, Eucgr.E00144, Eucgr.E00159, Eucgr.E00162, Eucgr.E00166, Eucgr.E00174, Eucgr.E00175, Eucgr.E00176, Eucgr.E00178, Eucgr.E00180, Eucgr.E00188, Eucgr.E00199,
Eucgr.E00201, Eucgr.E00204, Eucgr.E00208, Eucgr.E00210, Eucgr.E00211, Eucgr.E00212, Eucgr.E00217, Eucgr.E00218, Eucgr.E00219, Eucgr.E00225, Eucgr.E00226, Eucgr.E00227, Eucgr.E00228, Eucgr.E00234, Eucgr.E00245, Eucgr.E00246, Eucgr.E00249, Eucgr.E00250, Eucgr.E00251, Eucgr.E00253, Eucgr.E00255, Eucgr.E00259, Eucgr.E00263, Eucgr.E00265, Eucgr.E00266,
Eucgr.E00267, Eucgr.E00269, Eucgr.E00270, Eucgr.E00271, Eucgr.E00276, Eucgr.E00277, Eucgr.E00279, Eucgr.E00281, Eucgr.E00282, Eucgr.E00284, Eucgr.E00285, Eucgr.E00286, Eucgr.E00287, Eucgr.E00288, Eucgr.E00295, Eucgr.E00299, Eucgr.E00305, Eucgr.E00306, Eucgr.E00307, Eucgr.E00308, Eucgr.E00312, Eucgr.E00313, Eucgr.E00317, Eucgr.E00323, Eucgr.E00325,
Eucgr.E00326, Eucgr.E00327, Eucgr.E00328, Eucgr.E00332, Eucgr.E00335, Eucgr.E00336, Eucgr.E00337, Eucgr.E00338, Eucgr.E00343, Eucgr.E00346, Eucgr.E00348, Eucgr.E00349, Eucgr.E00355, Eucgr.E00356, Eucgr.E00357, Eucgr.E00358, Eucgr.E00360, Eucgr.E00364, Eucgr.E00368, Eucgr.E00370, Eucgr.E00372, Eucgr.E00377, Eucgr.E00378, Eucgr.E00393, Eucgr.E00394,
Eucgr.E00395, Eucgr.E00399, Eucgr.E00400, Eucgr.E00401, Eucgr.E00407, Eucgr.E00408, Eucgr.E00413, Eucgr.E00422, Eucgr.E00425, Eucgr.E00426, Eucgr.E00429, Eucgr.E00432, Eucgr.E00445, Eucgr.E00446, Eucgr.E00447, Eucgr.E00448, Eucgr.E00450, Eucgr.E00451, Eucgr.E00457, Eucgr.E00458, Eucgr.E00459, Eucgr.E00461, Eucgr.E00463, Eucgr.E00465, Eucgr.E00470,
Eucgr.E00471, Eucgr.E00472, Eucgr.E00473, Eucgr.E00474, Eucgr.E00475, Eucgr.E00476, Eucgr.E00477, Eucgr.E00478, Eucgr.E00480, Eucgr.E00484, Eucgr.E00487, Eucgr.E00488, Eucgr.E00490, Eucgr.E00491, Eucgr.E00497, Eucgr.E00504, Eucgr.E00512, Eucgr.E00513, Eucgr.E00514, Eucgr.E00515, Eucgr.E00519, Eucgr.E00520, Eucgr.E00526, Eucgr.E00528, Eucgr.E00532,
Eucgr.E00534, Eucgr.E00535, Eucgr.E00537, Eucgr.E00539, Eucgr.E00541, Eucgr.E00542, Eucgr.E00545, Eucgr.E00550, Eucgr.E00551, Eucgr.E00552, Eucgr.E00555, Eucgr.E00567, Eucgr.E00572, Eucgr.E00579, Eucgr.E00586, Eucgr.E00593, Eucgr.E00594, Eucgr.E00595, Eucgr.E00596, Eucgr.E00603, Eucgr.E00604, Eucgr.E00610, Eucgr.E00615, Eucgr.E00619, Eucgr.E00624,
Eucgr.E00630, Eucgr.E00634, Eucgr.E00636, Eucgr.E00639, Eucgr.E00640, Eucgr.E00642, Eucgr.E00644, Eucgr.E00645, Eucgr.E00646, Eucgr.E00652, Eucgr.E00653, Eucgr.E00657, Eucgr.E00658, Eucgr.E00660, Eucgr.E00662, Eucgr.E00663, Eucgr.E00664, Eucgr.E00665, Eucgr.E00666, Eucgr.E00667, Eucgr.E00669, Eucgr.E00673, Eucgr.E00676, Eucgr.E00679, Eucgr.E00700,
Eucgr.E00702, Eucgr.E00706, Eucgr.E00725, Eucgr.E00727, Eucgr.E00746, Eucgr.E00752, Eucgr.E00765, Eucgr.E00767, Eucgr.E00768, Eucgr.E00769, Eucgr.E00771, Eucgr.E00772, Eucgr.E00775, Eucgr.E00780, Eucgr.E00783, Eucgr.E00785, Eucgr.E00786, Eucgr.E00801, Eucgr.E00802, Eucgr.E00803, Eucgr.E00806, Eucgr.E00808, Eucgr.E00809, Eucgr.E00810, Eucgr.E00815,
Eucgr.E00818, Eucgr.E00820, Eucgr.E00821, Eucgr.E00822, Eucgr.E00824, Eucgr.E00829, Eucgr.E00832, Eucgr.E00833, Eucgr.E00834, Eucgr.E00837, Eucgr.E00838, Eucgr.E00839, Eucgr.E00841, Eucgr.E00844, Eucgr.E00847, Eucgr.E00850, Eucgr.E00853, Eucgr.E00857, Eucgr.E00858, Eucgr.E00859, Eucgr.E00861, Eucgr.E00862, Eucgr.E00864, Eucgr.E00868, Eucgr.E00870,
Eucgr.E00871, Eucgr.E00872, Eucgr.E00875, Eucgr.E00876, Eucgr.E00877, Eucgr.E00880, Eucgr.E00882, Eucgr.E00886, Eucgr.E00888, Eucgr.E00889, Eucgr.E00893, Eucgr.E00910, Eucgr.E00921, Eucgr.E00980, Eucgr.E00982, Eucgr.E00992, Eucgr.E00994, Eucgr.E00996, Eucgr.E01004, Eucgr.E01005, Eucgr.E01006, Eucgr.E01007, Eucgr.E01011, Eucgr.E01023, Eucgr.E01028,
Eucgr.E01029, Eucgr.E01030, Eucgr.E01031, Eucgr.E01041, Eucgr.E01043, Eucgr.E01049, Eucgr.E01050, Eucgr.E01051, Eucgr.E01052, Eucgr.E01053, Eucgr.E01055, Eucgr.E01056, Eucgr.E01058, Eucgr.E01065, Eucgr.E01067, Eucgr.E01070, Eucgr.E01072, Eucgr.E01077, Eucgr.E01078, Eucgr.E01079, Eucgr.E01093, Eucgr.E01096, Eucgr.E01100, Eucgr.E01101, Eucgr.E01117,
Eucgr.E01120, Eucgr.E01128, Eucgr.E01129, Eucgr.E01131, Eucgr.E01134, Eucgr.E01140, Eucgr.E01144, Eucgr.E01146, Eucgr.E01147, Eucgr.E01149, Eucgr.E01151, Eucgr.E01152, Eucgr.E01156, Eucgr.E01158, Eucgr.E01159, Eucgr.E01163, Eucgr.E01169, Eucgr.E01172, Eucgr.E01173, Eucgr.E01178, Eucgr.E01187, Eucgr.E01201, Eucgr.E01202, Eucgr.E01206, Eucgr.E01212,
Eucgr.E01218, Eucgr.E01220, Eucgr.E01227, Eucgr.E01228, Eucgr.E01232, Eucgr.E01239, Eucgr.E01240, Eucgr.E01242, Eucgr.E01243, Eucgr.E01246, Eucgr.E01250, Eucgr.E01252, Eucgr.E01256, Eucgr.E01257, Eucgr.E01260, Eucgr.E01262, Eucgr.E01271, Eucgr.E01278, Eucgr.E01281, Eucgr.E01296, Eucgr.E01307, Eucgr.E01309, Eucgr.E01310, Eucgr.E01322, Eucgr.E01325,
Eucgr.E01326, Eucgr.E01329, Eucgr.E01330, Eucgr.E01334, Eucgr.E01335, Eucgr.E01336, Eucgr.E01337, Eucgr.E01338, Eucgr.E01342, Eucgr.E01348, Eucgr.E01352, Eucgr.E01355, Eucgr.E01356, Eucgr.E01357, Eucgr.E01361, Eucgr.E01364, Eucgr.E01367, Eucgr.E01368, Eucgr.E01373, Eucgr.E01378, Eucgr.E01396, Eucgr.E01401, Eucgr.E01403, Eucgr.E01405, Eucgr.E01406,
Eucgr.E01408, Eucgr.E01409, Eucgr.E01414, Eucgr.E01415, Eucgr.E01417, Eucgr.E01418, Eucgr.E01420, Eucgr.E01423, Eucgr.E01426, Eucgr.E01431, Eucgr.E01435, Eucgr.E01439, Eucgr.E01441, Eucgr.E01443, Eucgr.E01444, Eucgr.E01449, Eucgr.E01451, Eucgr.E01474, Eucgr.E01475, Eucgr.E01476, Eucgr.E01477, Eucgr.E01478, Eucgr.E01482, Eucgr.E01483, Eucgr.E01487,
Eucgr.E01496, Eucgr.E01497, Eucgr.E01500, Eucgr.E01501, Eucgr.E01503, Eucgr.E01508, Eucgr.E01509, Eucgr.E01510, Eucgr.E01518, Eucgr.E01520, Eucgr.E01526, Eucgr.E01536, Eucgr.E01538, Eucgr.E01545, Eucgr.E01547, Eucgr.E01549, Eucgr.E01550, Eucgr.E01562, Eucgr.E01563, Eucgr.E01564, Eucgr.E01567, Eucgr.E01572, Eucgr.E01573, Eucgr.E01576, Eucgr.E01577,
Eucgr.E01578, Eucgr.E01579, Eucgr.E01581, Eucgr.E01587, Eucgr.E01591, Eucgr.E01592, Eucgr.E01593, Eucgr.E01594, Eucgr.E01598, Eucgr.E01600, Eucgr.E01602, Eucgr.E01604, Eucgr.E01609, Eucgr.E01610, Eucgr.E01615, Eucgr.E01621, Eucgr.E01622, Eucgr.E01631, Eucgr.E01632, Eucgr.E01644, Eucgr.E01648, Eucgr.E01650, Eucgr.E01659, Eucgr.E01661, Eucgr.E01669,
Eucgr.E01675, Eucgr.E01678, Eucgr.E01683, Eucgr.E01684, Eucgr.E01685, Eucgr.E01702, Eucgr.E01704, Eucgr.E01706, Eucgr.E01707, Eucgr.E01708, Eucgr.E01709, Eucgr.E01710, Eucgr.E01714, Eucgr.E01716, Eucgr.E01724, Eucgr.E01725, Eucgr.E01726, Eucgr.E01740, Eucgr.E01743, Eucgr.E01747, Eucgr.E01752, Eucgr.E01754, Eucgr.E01755, Eucgr.E01762, Eucgr.E01763,
Eucgr.E01765, Eucgr.E01767, Eucgr.E01771, Eucgr.E01773, Eucgr.E01774, Eucgr.E01775, Eucgr.E01776, Eucgr.E01779, Eucgr.E01795, Eucgr.E01806, Eucgr.E01811, Eucgr.E01814, Eucgr.E01819, Eucgr.E01831, Eucgr.E01836, Eucgr.E01863, Eucgr.E01874, Eucgr.E01875, Eucgr.E01878, Eucgr.E01879, Eucgr.E01880, Eucgr.E01882, Eucgr.E01892, Eucgr.E01894, Eucgr.E01896,
Eucgr.E01900, Eucgr.E01902, Eucgr.E01903, Eucgr.E01904, Eucgr.E01909, Eucgr.E01911, Eucgr.E01913, Eucgr.E01915, Eucgr.E01917, Eucgr.E01922, Eucgr.E01930, Eucgr.E01933, Eucgr.E01937, Eucgr.E01938, Eucgr.E01941, Eucgr.E01943, Eucgr.E01947, Eucgr.E01948, Eucgr.E01954, Eucgr.E01963, Eucgr.E01964, Eucgr.E01970, Eucgr.E01982, Eucgr.E01983, Eucgr.E01990,
Eucgr.E01994, Eucgr.E01999, Eucgr.E02004, Eucgr.E02007, Eucgr.E02008, Eucgr.E02009, Eucgr.E02010, Eucgr.E02013, Eucgr.E02016, Eucgr.E02018, Eucgr.E02025, Eucgr.E02029, Eucgr.E02032, Eucgr.E02033, Eucgr.E02039, Eucgr.E02042, Eucgr.E02044, Eucgr.E02045, Eucgr.E02046, Eucgr.E02047, Eucgr.E02048, Eucgr.E02051, Eucgr.E02053, Eucgr.E02054, Eucgr.E02056,
Eucgr.E02057, Eucgr.E02060, Eucgr.E02070, Eucgr.E02071, Eucgr.E02072, Eucgr.E02074, Eucgr.E02075, Eucgr.E02078, Eucgr.E02079, Eucgr.E02080, Eucgr.E02097, Eucgr.E02102, Eucgr.E02109, Eucgr.E02114, Eucgr.E02122, Eucgr.E02125, Eucgr.E02129, Eucgr.E02134, Eucgr.E02141, Eucgr.E02144, Eucgr.E02146, Eucgr.E02192, Eucgr.E02194, Eucgr.E02204, Eucgr.E02217,
Eucgr.E02221, Eucgr.E02222, Eucgr.E02240, Eucgr.E02248, Eucgr.E02250, Eucgr.E02252, Eucgr.E02255, Eucgr.E02261, Eucgr.E02264, Eucgr.E02266, Eucgr.E02272, Eucgr.E02277, Eucgr.E02278, Eucgr.E02289, Eucgr.E02294, Eucgr.E02300, Eucgr.E02310, Eucgr.E02317, Eucgr.E02323, Eucgr.E02358, Eucgr.E02361, Eucgr.E02364, Eucgr.E02371, Eucgr.E02372, Eucgr.E02379,
Eucgr.E02382, Eucgr.E02387, Eucgr.E02390, Eucgr.E02391, Eucgr.E02392, Eucgr.E02395, Eucgr.E02396, Eucgr.E02398, Eucgr.E02403, Eucgr.E02407, Eucgr.E02409, Eucgr.E02413, Eucgr.E02414, Eucgr.E02416, Eucgr.E02417, Eucgr.E02420, Eucgr.E02421, Eucgr.E02431, Eucgr.E02433, Eucgr.E02438, Eucgr.E02449, Eucgr.E02451, Eucgr.E02455, Eucgr.E02457, Eucgr.E02459,
Eucgr.E02463, Eucgr.E02465, Eucgr.E02470, Eucgr.E02472, Eucgr.E02473, Eucgr.E02482, Eucgr.E02484, Eucgr.E02488, Eucgr.E02489, Eucgr.E02492, Eucgr.E02495, Eucgr.E02496, Eucgr.E02499, Eucgr.E02500, Eucgr.E02504, Eucgr.E02507, Eucgr.E02523, Eucgr.E02528, Eucgr.E02535, Eucgr.E02541, Eucgr.E02546, Eucgr.E02550, Eucgr.E02570, Eucgr.E02576, Eucgr.E02579,
Eucgr.E02580, Eucgr.E02595, Eucgr.E02600, Eucgr.E02626, Eucgr.E02627, Eucgr.E02633, Eucgr.E02641, Eucgr.E02651, Eucgr.E02652, Eucgr.E02654, Eucgr.E02655, Eucgr.E02658, Eucgr.E02663, Eucgr.E02666, Eucgr.E02667, Eucgr.E02673, Eucgr.E02678, Eucgr.E02682, Eucgr.E02683, Eucgr.E02687, Eucgr.E02688, Eucgr.E02689, Eucgr.E02690, Eucgr.E02691, Eucgr.E02693,
Eucgr.E02699, Eucgr.E02700, Eucgr.E02701, Eucgr.E02702, Eucgr.E02711, Eucgr.E02713, Eucgr.E02740, Eucgr.E02743, Eucgr.E02747, Eucgr.E02748, Eucgr.E02751, Eucgr.E02755, Eucgr.E02757, Eucgr.E02758, Eucgr.E02759, Eucgr.E02761, Eucgr.E02763, Eucgr.E02765, Eucgr.E02783, Eucgr.E02784, Eucgr.E02787, Eucgr.E02789, Eucgr.E02797, Eucgr.E02813, Eucgr.E02814,
Eucgr.E02817, Eucgr.E02819, Eucgr.E02833, Eucgr.E02836, Eucgr.E02837, Eucgr.E02838, Eucgr.E02841, Eucgr.E02846, Eucgr.E02848, Eucgr.E02849, Eucgr.E02857, Eucgr.E02861, Eucgr.E02863, Eucgr.E02867, Eucgr.E02869, Eucgr.E02874, Eucgr.E02876, Eucgr.E02878, Eucgr.E02883, Eucgr.E02897, Eucgr.E02898, Eucgr.E02906, Eucgr.E02907, Eucgr.E02908, Eucgr.E02923,
Eucgr.E02924, Eucgr.E02925, Eucgr.E02928, Eucgr.E02936, Eucgr.E02952, Eucgr.E02954, Eucgr.E02955, Eucgr.E02959, Eucgr.E02981, Eucgr.E02983, Eucgr.E02984, Eucgr.E02985, Eucgr.E02986, Eucgr.E02988, Eucgr.E02995, Eucgr.E02999, Eucgr.E03002, Eucgr.E03005, Eucgr.E03013, Eucgr.E03016, Eucgr.E03017, Eucgr.E03020, Eucgr.E03022, Eucgr.E03023, Eucgr.E03024,
Eucgr.E03027, Eucgr.E03029, Eucgr.E03040, Eucgr.E03044, Eucgr.E03046, Eucgr.E03047, Eucgr.E03049, Eucgr.E03051, Eucgr.E03053, Eucgr.E03054, Eucgr.E03056, Eucgr.E03064, Eucgr.E03067, Eucgr.E03068, Eucgr.E03069, Eucgr.E03075, Eucgr.E03077, Eucgr.E03080, Eucgr.E03084, Eucgr.E03089, Eucgr.E03092, Eucgr.E03097, Eucgr.E03098, Eucgr.E03102, Eucgr.E03106,
Eucgr.E03117, Eucgr.E03121, Eucgr.E03124, Eucgr.E03133, Eucgr.E03158, Eucgr.E03164, Eucgr.E03165, Eucgr.E03166, Eucgr.E03167, Eucgr.E03168, Eucgr.E03169, Eucgr.E03173, Eucgr.E03174, Eucgr.E03178, Eucgr.E03185, Eucgr.E03189, Eucgr.E03194, Eucgr.E03196, Eucgr.E03198, Eucgr.E03207, Eucgr.E03208, Eucgr.E03213, Eucgr.E03214, Eucgr.E03215, Eucgr.E03216,
Eucgr.E03220, Eucgr.E03224, Eucgr.E03226, Eucgr.E03228, Eucgr.E03231, Eucgr.E03232, Eucgr.E03235, Eucgr.E03242, Eucgr.E03246, Eucgr.E03247, Eucgr.E03253, Eucgr.E03257, Eucgr.E03259, Eucgr.E03260, Eucgr.E03261, Eucgr.E03265, Eucgr.E03266, Eucgr.E03273, Eucgr.E03277, Eucgr.E03280, Eucgr.E03283, Eucgr.E03284, Eucgr.E03285, Eucgr.E03287, Eucgr.E03288,
Eucgr.E03289, Eucgr.E03291, Eucgr.E03293, Eucgr.E03298, Eucgr.E03305, Eucgr.E03308, Eucgr.E03314, Eucgr.E03316, Eucgr.E03318, Eucgr.E03319, Eucgr.E03324, Eucgr.E03325, Eucgr.E03345, Eucgr.E03349, Eucgr.E03350, Eucgr.E03351, Eucgr.E03352, Eucgr.E03353, Eucgr.E03355, Eucgr.E03358, Eucgr.E03359, Eucgr.E03361, Eucgr.E03362, Eucgr.E03363, Eucgr.E03364,
Eucgr.E03369, Eucgr.E03370, Eucgr.E03380, Eucgr.E03382, Eucgr.E03384, Eucgr.E03385, Eucgr.E03386, Eucgr.E03393, Eucgr.E03404, Eucgr.E03406, Eucgr.E03415, Eucgr.E03416, Eucgr.E03419, Eucgr.E03424, Eucgr.E03427, Eucgr.E03429, Eucgr.E03432, Eucgr.E03433, Eucgr.E03438, Eucgr.E03444, Eucgr.E03446, Eucgr.E03447, Eucgr.E03448, Eucgr.E03463, Eucgr.E03464,
Eucgr.E03467, Eucgr.E03468, Eucgr.E03471, Eucgr.E03472, Eucgr.E03474, Eucgr.E03482, Eucgr.E03494, Eucgr.E03497, Eucgr.E03500, Eucgr.E03501, Eucgr.E03516, Eucgr.E03517, Eucgr.E03523, Eucgr.E03524, Eucgr.E03530, Eucgr.E03534, Eucgr.E03535, Eucgr.E03536, Eucgr.E03547, Eucgr.E03557, Eucgr.E03560, Eucgr.E03576, Eucgr.E03580, Eucgr.E03582, Eucgr.E03585,
Eucgr.E03586, Eucgr.E03595, Eucgr.E03605, Eucgr.E03611, Eucgr.E03614, Eucgr.E03615, Eucgr.E03617, Eucgr.E03623, Eucgr.E03648, Eucgr.E03655, Eucgr.E03656, Eucgr.E03673, Eucgr.E03674, Eucgr.E03677, Eucgr.E03680, Eucgr.E03685, Eucgr.E03687, Eucgr.E03689, Eucgr.E03690, Eucgr.E03693, Eucgr.E03696, Eucgr.E03702, Eucgr.E03703, Eucgr.E03706, Eucgr.E03732,
Eucgr.E03738, Eucgr.E03749, Eucgr.E03761, Eucgr.E03762, Eucgr.E03766, Eucgr.E03770, Eucgr.E03773, Eucgr.E03785, Eucgr.E03789, Eucgr.E03794, Eucgr.E03801, Eucgr.E03809, Eucgr.E03813, Eucgr.E03819, Eucgr.E03821, Eucgr.E03822, Eucgr.E03825, Eucgr.E03827, Eucgr.E03828, Eucgr.E03831, Eucgr.E03836, Eucgr.E03840, Eucgr.E03841, Eucgr.E03842, Eucgr.E03844,
Eucgr.E03853, Eucgr.E03855, Eucgr.E03858, Eucgr.E03866, Eucgr.E03871, Eucgr.E03873, Eucgr.E03874, Eucgr.E03877, Eucgr.E03884, Eucgr.E03891, Eucgr.E03892, Eucgr.E03894, Eucgr.E03897, Eucgr.E03898, Eucgr.E03899, Eucgr.E03900, Eucgr.E03903, Eucgr.E03908, Eucgr.E03916, Eucgr.E03918, Eucgr.E03923, Eucgr.E03927, Eucgr.E03932, Eucgr.E03935, Eucgr.E03946,
Eucgr.E03952, Eucgr.E03956, Eucgr.E03957, Eucgr.E03958, Eucgr.E03959, Eucgr.E03968, Eucgr.E03976, Eucgr.E03977, Eucgr.E03980, Eucgr.E03984, Eucgr.E03986, Eucgr.E03992, Eucgr.E03998, Eucgr.E03999, Eucgr.E04005, Eucgr.E04009, Eucgr.E04011, Eucgr.E04013, Eucgr.E04015, Eucgr.E04018, Eucgr.E04020, Eucgr.E04024, Eucgr.E04026, Eucgr.E04028, Eucgr.E04035,
Eucgr.E04037, Eucgr.E04042, Eucgr.E04043, Eucgr.E04051, Eucgr.E04053, Eucgr.E04055, Eucgr.E04056, Eucgr.E04058, Eucgr.E04060, Eucgr.E04061, Eucgr.E04062, Eucgr.E04063, Eucgr.E04064, Eucgr.E04065, Eucgr.E04066, Eucgr.E04068, Eucgr.E04076, Eucgr.E04077, Eucgr.E04078, Eucgr.E04079, Eucgr.E04091, Eucgr.E04102, Eucgr.E04103, Eucgr.E04104, Eucgr.E04108,
Eucgr.E04110, Eucgr.E04111, Eucgr.E04118, Eucgr.E04136, Eucgr.E04141, Eucgr.E04150, Eucgr.E04151, Eucgr.E04152, Eucgr.E04153, Eucgr.E04157, Eucgr.E04159, Eucgr.E04165, Eucgr.E04172, Eucgr.E04173, Eucgr.E04176, Eucgr.E04179, Eucgr.E04180, Eucgr.E04183, Eucgr.E04184, Eucgr.E04185, Eucgr.E04187, Eucgr.E04191, Eucgr.E04193, Eucgr.E04194, Eucgr.E04201,
Eucgr.E04203, Eucgr.E04204, Eucgr.E04215, Eucgr.E04216, Eucgr.E04217, Eucgr.E04221, Eucgr.E04226, Eucgr.E04227, Eucgr.E04228, Eucgr.E04232, Eucgr.E04239, Eucgr.E04242, Eucgr.E04246, Eucgr.E04249, Eucgr.E04251, Eucgr.E04258, Eucgr.E04268, Eucgr.E04277, Eucgr.E04284, Eucgr.E04292, Eucgr.E04294, Eucgr.E04295, Eucgr.E04296, Eucgr.E04300, Eucgr.E04308,
Eucgr.E04310, Eucgr.E04311, Eucgr.E04312, Eucgr.E04313, Eucgr.E04320, Eucgr.E04321, Eucgr.E04323, Eucgr.E04324, Eucgr.E04328, Eucgr.E04332, Eucgr.E04334, Eucgr.E04340, Eucgr.E04342, Eucgr.E04345, Eucgr.E04355, Eucgr.E04363, Eucgr.E04371, Eucgr.E04372, Eucgr.E04373, Eucgr.F00001, Eucgr.F00002, Eucgr.F00005, Eucgr.F00006, Eucgr.F00009, Eucgr.F00010,
Eucgr.F00014, Eucgr.F00016, Eucgr.F00021, Eucgr.F00023, Eucgr.F00024, Eucgr.F00030, Eucgr.F00031, Eucgr.F00033, Eucgr.F00034, Eucgr.F00035, Eucgr.F00036, Eucgr.F00038, Eucgr.F00039, Eucgr.F00040, Eucgr.F00042, Eucgr.F00044, Eucgr.F00048, Eucgr.F00049, Eucgr.F00068, Eucgr.F00079, Eucgr.F00081, Eucgr.F00083, Eucgr.F00086, Eucgr.F00087, Eucgr.F00089,
Eucgr.F00090, Eucgr.F00092, Eucgr.F00093, Eucgr.F00094, Eucgr.F00097, Eucgr.F00098, Eucgr.F00099, Eucgr.F00100, Eucgr.F00101, Eucgr.F00102, Eucgr.F00103, Eucgr.F00106, Eucgr.F00110, Eucgr.F00111, Eucgr.F00114, Eucgr.F00115, Eucgr.F00116, Eucgr.F00117, Eucgr.F00120, Eucgr.F00123, Eucgr.F00127, Eucgr.F00129, Eucgr.F00131, Eucgr.F00132, Eucgr.F00134,
Eucgr.F00137, Eucgr.F00139, Eucgr.F00140, Eucgr.F00142, Eucgr.F00143, Eucgr.F00145, Eucgr.F00146, Eucgr.F00147, Eucgr.F00148, Eucgr.F00151, Eucgr.F00154, Eucgr.F00155, Eucgr.F00156, Eucgr.F00157, Eucgr.F00158, Eucgr.F00160, Eucgr.F00164, Eucgr.F00165, Eucgr.F00166, Eucgr.F00167, Eucgr.F00168, Eucgr.F00169, Eucgr.F00170, Eucgr.F00171, Eucgr.F00172,
Eucgr.F00173, Eucgr.F00176, Eucgr.F00180, Eucgr.F00181, Eucgr.F00182, Eucgr.F00184, Eucgr.F00186, Eucgr.F00187, Eucgr.F00191, Eucgr.F00192, Eucgr.F00198, Eucgr.F00200, Eucgr.F00204, Eucgr.F00205, Eucgr.F00211, Eucgr.F00214, Eucgr.F00216, Eucgr.F00219, Eucgr.F00221, Eucgr.F00222, Eucgr.F00223, Eucgr.F00224, Eucgr.F00225, Eucgr.F00226, Eucgr.F00227,
Eucgr.F00229, Eucgr.F00236, Eucgr.F00237, Eucgr.F00238, Eucgr.F00240, Eucgr.F00244, Eucgr.F00245, Eucgr.F00246, Eucgr.F00248, Eucgr.F00252, Eucgr.F00254, Eucgr.F00255, Eucgr.F00256, Eucgr.F00257, Eucgr.F00262, Eucgr.F00264, Eucgr.F00271, Eucgr.F00277, Eucgr.F00278, Eucgr.F00301, Eucgr.F00302, Eucgr.F00305, Eucgr.F00306, Eucgr.F00307, Eucgr.F00312,
Eucgr.F00318, Eucgr.F00319, Eucgr.F00320, Eucgr.F00322, Eucgr.F00323, Eucgr.F00324, Eucgr.F00326, Eucgr.F00328, Eucgr.F00329, Eucgr.F00331, Eucgr.F00336, Eucgr.F00338, Eucgr.F00339, Eucgr.F00341, Eucgr.F00342, Eucgr.F00351, Eucgr.F00353, Eucgr.F00356, Eucgr.F00359, Eucgr.F00361, Eucgr.F00363, Eucgr.F00367, Eucgr.F00371, Eucgr.F00372, Eucgr.F00373,
Eucgr.F00374, Eucgr.F00379, Eucgr.F00380, Eucgr.F00382, Eucgr.F00383, Eucgr.F00384, Eucgr.F00386, Eucgr.F00387, Eucgr.F00390, Eucgr.F00395, Eucgr.F00396, Eucgr.F00397, Eucgr.F00398, Eucgr.F00399, Eucgr.F00400, Eucgr.F00401, Eucgr.F00403, Eucgr.F00405, Eucgr.F00410, Eucgr.F00411, Eucgr.F00413, Eucgr.F00414, Eucgr.F00419, Eucgr.F00420, Eucgr.F00421,
Eucgr.F00422, Eucgr.F00423, Eucgr.F00425, Eucgr.F00429, Eucgr.F00430, Eucgr.F00431, Eucgr.F00432, Eucgr.F00436, Eucgr.F00437, Eucgr.F00439, Eucgr.F00441, Eucgr.F00443, Eucgr.F00445, Eucgr.F00451, Eucgr.F00453, Eucgr.F00459, Eucgr.F00460, Eucgr.F00461, Eucgr.F00462, Eucgr.F00463, Eucgr.F00464, Eucgr.F00466, Eucgr.F00472, Eucgr.F00477, Eucgr.F00478,
Eucgr.F00482, Eucgr.F00483, Eucgr.F00484, Eucgr.F00485, Eucgr.F00490, Eucgr.F00494, Eucgr.F00497, Eucgr.F00501, Eucgr.F00504, Eucgr.F00505, Eucgr.F00526, Eucgr.F00542, Eucgr.F00544, Eucgr.F00546, Eucgr.F00570, Eucgr.F00580, Eucgr.F00581, Eucgr.F00583, Eucgr.F00585, Eucgr.F00586, Eucgr.F00590, Eucgr.F00593, Eucgr.F00595, Eucgr.F00598, Eucgr.F00599,
Eucgr.F00600, Eucgr.F00602, Eucgr.F00604, Eucgr.F00613, Eucgr.F00620, Eucgr.F00621, Eucgr.F00622, Eucgr.F00625, Eucgr.F00628, Eucgr.F00635, Eucgr.F00636, Eucgr.F00638, Eucgr.F00641, Eucgr.F00647, Eucgr.F00648, Eucgr.F00650, Eucgr.F00659, Eucgr.F00662, Eucgr.F00674, Eucgr.F00675, Eucgr.F00686, Eucgr.F00689, Eucgr.F00691, Eucgr.F00701, Eucgr.F00710
